# Pentose phosphate pathway - Pseudomonas brassicacearum subsp. brassicacearum NFM421
KEGG pathway pba00030
Organism: Pseudomonas brassicacearum subsp. brassicacearum NFM421 (Prokaryotes > Bacteria > other Gammaproteobacteria > Pseudomonas)
Derived from the reference map by orthology, which does not show that the pathway is active here.
Class: Metabolism > Carbohydrate metabolism

## Pentose phosphate pathway (Pentose phosphate cycle) (module M00004, complete in this genome)
1. beta-D-Glucose 6-phosphate => D-Glucono-1,5-lactone 6-phosphate. beta-D-Glucose 6-phosphate + NADP+ <=> D-Glucono-1,5-lactone 6-phosphate + NADPH + H+ (R02736, EC 1.1.1.363, 1.1.1.49). Catalysed by glucose-6-phosphate 1-dehydrogenase: PSEBR_a1219, PSEBR_a3122. Alternatively: beta-D-Glucose 6-phosphate + NAD+ <=> D-Glucono-1,5-lactone 6-phosphate + NADH + H+ (R10907, EC 1.1.1.363). Catalysed by glucose-6-phosphate 1-dehydrogenase: PSEBR_a1219, PSEBR_a3122.
2. D-Glucono-1,5-lactone 6-phosphate => 6-Phospho-D-gluconate. D-Glucono-1,5-lactone 6-phosphate + H2O <=> 6-Phospho-D-gluconate (R02035, EC 3.1.1.31). Catalysed by 6-phosphogluconolactonase: PSEBR_a1220; 6-phosphogluconolactonase: PSEBR_cmegl47, PSEBR_a3262.
3. 6-Phospho-D-gluconate => D-Ribulose 5-phosphate. 6-Phospho-D-gluconate + NADP+ <=> D-Ribulose 5-phosphate + CO2 + NADPH + H+ (R01528, EC 1.1.1.44). Catalysed by 6-phosphogluconate dehydrogenase: PSEBR_a3123. Alternatively: 6-Phospho-D-gluconate + NAD+ <=> D-Ribulose 5-phosphate + CO2 + NADH + H+ (R10221, EC 1.1.1.343). Catalysed by 6-phosphogluconate dehydrogenase: PSEBR_a3123.
4. D-Ribulose 5-phosphate <=> D-Xylulose 5-phosphate (R01529, EC 5.1.3.1). Catalysed by ribulose-phosphate 3-epimerase: PSEBR_a5123.
5. From the product of step 3: D-Ribulose 5-phosphate <=> D-Ribose 5-phosphate. D-Ribose 5-phosphate <=> D-Ribulose 5-phosphate (R01056, EC 5.3.1.6). Catalysed by ribose 5-phosphate isomerase A: PSEBR_a250.
6. D-Ribose 5-phosphate + D-Xylulose 5-phosphate <=> Sedoheptulose 7-phosphate + D-Glyceraldehyde 3-phosphate. Sedoheptulose 7-phosphate + D-Glyceraldehyde 3-phosphate <=> D-Ribose 5-phosphate + D-Xylulose 5-phosphate (R01641, EC 2.2.1.1). Catalysed by transketolase: PSEBR_a3042, PSEBR_a3043, PSEBR_a5270.
7. Sedoheptulose 7-phosphate + D-Glyceraldehyde 3-phosphate <=> D-Erythrose 4-phosphate + D-Fructose 6-phosphate (R08575, EC 2.2.1.2). Catalysed by transaldolase: PSEBR_a1778.
8. D-Erythrose 4-phosphate + D-Xylulose 5-phosphate <=> D-Fructose 6-phosphate + D-Glyceraldehyde 3-phosphate. D-Fructose 6-phosphate + D-Glyceraldehyde 3-phosphate <=> D-Erythrose 4-phosphate + D-Xylulose 5-phosphate (R01067, EC 2.2.1.1). Catalysed by transketolase: PSEBR_a3042, PSEBR_a3043, PSEBR_a5270.
9. D-Fructose 6-phosphate <=> alpha-D-Glucose 6-phosphate. alpha-D-Glucose 6-phosphate <=> D-Fructose 6-phosphate (R13199, EC 5.3.1.9). Catalysed by glucose-6-phosphate isomerase: PSEBR_a4819.
10. alpha-D-Glucose 6-phosphate <=> beta-D-Glucose 6-phosphate (R02739, EC 5.3.1.9). Catalysed by glucose-6-phosphate isomerase: PSEBR_a4819.

## Entner-Doudoroff pathway, glucose-6P => glyceraldehyde-3P + pyruvate (module M00008, complete in this genome)
1. beta-D-Glucose 6-phosphate => D-Glucono-1,5-lactone 6-phosphate. Reaction R02736 (PSEBR_a1219, PSEBR_a3122), as in step 1 of module M00004.
2. D-Glucono-1,5-lactone 6-phosphate => 6-Phospho-D-gluconate. Reaction R02035 (PSEBR_a1220, PSEBR_cmegl47, PSEBR_a3262), as in step 2 of module M00004.
3. 6-Phospho-D-gluconate => 2-Dehydro-3-deoxy-6-phospho-D-gluconate. 6-Phospho-D-gluconate <=> 2-Dehydro-3-deoxy-6-phospho-D-gluconate + H2O (R02036, EC 4.2.1.12). Catalysed by phosphogluconate dehydratase: PSEBR_a1208.
4. 2-Dehydro-3-deoxy-6-phospho-D-gluconate <=> D-Glyceraldehyde 3-phosphate + Pyruvate (R05605, EC 4.1.2.14). Catalysed by 2-dehydro-3-deoxyphosphogluconate aldolase / (4S)-4-hydroxy-2-oxoglutarate aldolase: PSEBR_a1221.

## Further reactions
D-Fructose 1,6-bisphosphate <=> D-Glyceraldehyde 3-phosphate. D-Fructose 1,6-bisphosphate <=> Glycerone phosphate + D-Glyceraldehyde 3-phosphate (R01068, EC 4.1.2.13). Catalysed by fructose-bisphosphate aldolase, class II: PSEBR_a5265.
D-Ribose 5-phosphate <=> 5-Phospho-alpha-D-ribose 1-diphosphate. ATP + D-Ribose 5-phosphate <=> AMP + 5-Phospho-alpha-D-ribose 1-diphosphate (R01049, EC 2.7.6.1). Catalysed by ribose-phosphate pyrophosphokinase: PSEBR_a3050, PSEBR_a4763.
2-Dehydro-3-deoxy-D-gluconate => 2-Dehydro-3-deoxy-6-phospho-D-gluconate. ATP + 2-Dehydro-3-deoxy-D-gluconate <=> ADP + 2-Dehydro-3-deoxy-6-phospho-D-gluconate (R01541, EC 2.7.1.45). Catalysed by 2-dehydro-3-deoxygluconokinase: PSEBR_a2370, PSEBR_a1965.
6-Phospho-D-gluconate => 6-Phospho-2-dehydro-D-gluconate. 6-Phospho-D-gluconate + NAD+ <=> 6-Phospho-2-dehydro-D-gluconate + NADH + H+ (R02032, EC 1.1.1.43). Catalysed by phosphogluconate 2-dehydrogenase: PSEBR_a3251.
6-Phospho-D-gluconate => 6-Phospho-2-dehydro-D-gluconate. 6-Phospho-D-gluconate + NADP+ <=> 6-Phospho-2-dehydro-D-gluconate + NADPH + H+ (R02034, EC 1.1.1.43). Catalysed by phosphogluconate 2-dehydrogenase: PSEBR_a3251.
D-Xylulose 5-phosphate => D-Glyceraldehyde 3-phosphate. D-Xylulose 5-phosphate + Orthophosphate <=> Acetyl phosphate + D-Glyceraldehyde 3-phosphate + H2O (R01621, EC 4.1.2.9). Catalysed by xylulose-5-phosphate/fructose-6-phosphate phosphoketolase: PSEBR_a2526.
D-Glyceraldehyde 3-phosphate => 3-Phospho-D-glycerate. D-Glyceraldehyde 3-phosphate + NADP+ + H2O <=> 3-Phospho-D-glycerate + NADPH + H+ (R01058, EC 1.2.1.9). Catalysed by glyceraldehyde-3-phosphate dehydrogenase (NADP+): PSEBR_a3015.
D-Fructose 1,6-bisphosphate => D-Fructose 6-phosphate. D-Fructose 1,6-bisphosphate + H2O <=> D-Fructose 6-phosphate + Orthophosphate (R00762, EC 3.1.3.11). Catalysed by fructose-1,6-bisphosphatase I: PSEBR_a369.
alpha-D-Glucose 6-phosphate <=> beta-D-Fructose 6-phosphate (R02740, EC 5.3.1.9). Catalysed by glucose-6-phosphate isomerase: PSEBR_a4819.
D-Gluconic acid => 6-Phospho-D-gluconate. ATP + D-Gluconic acid <=> ADP + 6-Phospho-D-gluconate (R01737, EC 2.7.1.12). Catalysed by gluconokinase: PSEBR_a1238.
D-Gluconic acid <=> 2-Keto-D-gluconic acid. D-Gluconic acid + NADP+ <=> 2-Keto-D-gluconic acid + NADPH + H+ (R01739, EC 1.1.1.215). Catalysed by glyoxylate/hydroxypyruvate/2-ketogluconate reductase: PSEBR_a4680.
2-Keto-D-gluconic acid => 6-Phospho-2-dehydro-D-gluconate. ATP + 2-Keto-D-gluconic acid <=> ADP + 6-Phospho-2-dehydro-D-gluconate (R02658, EC 2.7.1.13). Catalysed by dehydrogluconokinase: PSEBR_a3249.
D-Glycerate => 2-Phospho-D-glycerate. D-Glycerate + ATP <=> 2-Phospho-D-glycerate + ADP (R08572, EC 2.7.1.165). Catalysed by glycerate 2-kinase: PSEBR_a4159.
D-Glucose => D-Glucono-1,5-lactone. D-Glucose + Quinone <=> D-Glucono-1,5-lactone + Hydroquinone (R00305, EC 1.1.5.9). Catalysed by glucose dehydrogenase: PSEBR_a188.
D-Glucono-1,5-lactone => D-Gluconic acid. D-Glucono-1,5-lactone + H2O <=> D-Gluconic acid (R01519, EC 3.1.1.17). Catalysed by gluconolactonase: PSEBR_a3540.
D-Ribose <=> D-Ribose 5-phosphate. ATP + D-Ribose <=> ADP + D-Ribose 5-phosphate (R01051, EC 2.7.1.15). Catalysed by ribokinase: PSEBR_a3707.
alpha-D-Ribose 1-phosphate <=> D-Ribose 5-phosphate (R01057, EC 5.4.2.2). Catalysed by phosphoglucomutase: PSEBR_a3020; phosphomannomutase / phosphoglucomutase: PSEBR_a5523.
beta-D-Glucose <=> D-Glucono-1,5-lactone. beta-D-Glucose + NAD+ <=> D-Glucono-1,5-lactone + NADH + H+ (R01520, EC 1.1.1.47). Catalysed by glucose 1-dehydrogenase: PSEBR_a3926.
beta-D-Glucose <=> D-Glucono-1,5-lactone. beta-D-Glucose + NADP+ <=> D-Glucono-1,5-lactone + NADPH + H+ (R01521, EC 1.1.1.47). Catalysed by glucose 1-dehydrogenase: PSEBR_a3926.
2-Amino-2-deoxy-D-gluconate => 2-Dehydro-3-deoxy-D-gluconate. 2-Amino-2-deoxy-D-gluconate <=> 2-Dehydro-3-deoxy-D-gluconate + Ammonia (R01544, EC 4.3.1.9). Catalysed by glucosaminate ammonia-lyase: PSEBR_a4717, PSEBR_a3564.
Deoxyribose <=> 2-Deoxy-D-ribose 5-phosphate. 2-Deoxy-D-ribose 5-phosphate + ADP <=> Deoxyribose + ATP (R02750, EC 2.7.1.15). Catalysed by ribokinase: PSEBR_a3707.
D-Glucose => D-Glucono-1,5-lactone. D-Glucose + Ubiquinone <=> D-Glucono-1,5-lactone + Ubiquinol (R06620, EC 1.1.5.2). Catalysed by quinoprotein glucose dehydrogenase: PSEBR_a4532, PSEBR_a2046.

## Modules complete in this genome
Pentose phosphate pathway (Pentose phosphate cycle) (M00004)
PRPP biosynthesis, ribose-5P => PRPP (M00005)
Pentose phosphate pathway, oxidative phase, glucose-6P => ribulose-5P (M00006)
Pentose phosphate pathway, non-oxidative phase, fructose-6P => ribose-5P (M00007)
Entner-Doudoroff pathway, glucose-6P => glyceraldehyde-3P + pyruvate (M00008)
